Quorum sensing - Lysinibacillus louembei
KEGG pathway llb02024
Organism: Lysinibacillus louembei (Prokaryotes > Bacteria > Bacilli > Lysinibacillus)
Derived from the reference map by orthology, which does not show that the pathway is active here.
Class: Cellular Processes > Cellular community - prokaryotes

## Interactions and regulation (reference wiring, genes placed by orthology)
- R6U77_03020 [agrC]/R6U77_03255 [agrC] activates R6U77_03025 [agrA]/R6U77_03250 [agrA] by phosphorylation.
- R6U77_03025 [agrA]/R6U77_03250 [agrA] induces expression of R6U77_03025 [agrA]/R6U77_03250 [agrA], R6U77_03020 [agrC]/R6U77_03255 [agrC] and R6U77_03265 [agrB].
- R6U77_09760 [luxS] is linked to R-THMF (relation type not given).
- R6U77_03265 [agrB] is linked to R6U77_03020 [agrC]/R6U77_03255 [agrC] via GBAP.
- comX is linked to R6U77_12925 [comP] via ComX pheromone.
- R6U77_12925 [comP] activates R6U77_12930 [comA] by phosphorylation.
- R6U77_02270 [spo0F] activates spo0A by phosphorylation.
- R6U77_13065 [spo0B] activates spo0A by phosphorylation.
- R6U77_03425 [nisK] activates R6U77_03420 [nisR] by phosphorylation.
- R6U77_03420 [nisR] induces expression of R6U77_03425 [nisK], R6U77_03420 [nisR], R6U77_03405 [nisF], R6U77_03410 [nisE] and R6U77_03415 [nisG].

## Genes
- R6U77_09760: S-ribosylhomocysteine lyase [K07173; EC 4.4.1.21]
- hfq (R6U77_18540): RNA chaperone Hfq [K03666]
- R6U77_02605: metal ABC transporter ATP-binding protein [K01657; EC 4.1.3.27]
- trpE (R6U77_16545): anthranilate synthase component I [K01657; EC 4.1.3.27]
- R6U77_16540: aminodeoxychorismate/anthranilate synthase component II [K01658; EC 4.1.3.27]
- R6U77_02780: extracellular solute-binding protein [K02055]
- R6U77_02765: ABC transporter permease subunit [K02053]
- R6U77_02770: ABC transporter permease subunit [K02054]
- R6U77_02760: ABC transporter ATP-binding protein [K02052]
- R6U77_05555: ABC transporter substrate-binding protein [K01999]
- R6U77_05560: branched-chain amino acid ABC transporter permease [K01997]
- R6U77_05565: branched-chain amino acid ABC transporter permease [K01998]
- R6U77_05570: ABC transporter ATP-binding protein [K01995]
- R6U77_05575: ABC transporter ATP-binding protein [K01996]
- R6U77_06125: N-acyl homoserine lactonase family protein [K13075; EC 3.1.1.81]
- R6U77_09735: fatty acid--CoA ligase family protein [K01897; EC 6.2.1.3]
- R6U77_12575: long-chain-fatty-acid--CoA ligase [K01897; EC 6.2.1.3]
- ribD (R6U77_13635): bifunctional diaminohydroxyphosphoribosylaminopyrimidine deaminase/5-amino-6-(5-phosphoribosylamino)uracil reductase RibD [K11752; EC 3.5.4.26, 1.1.1.193]
- R6U77_03265: accessory gene regulator B family protein [K07813]
- R6U77_03020: GHKL domain-containing protein [K07706; EC 2.7.13.3]
- R6U77_03255: GHKL domain-containing protein [K07706; EC 2.7.13.3]
- R6U77_03025: LytTR family DNA-binding domain-containing protein [K07707]
- R6U77_03250: LytTR family DNA-binding domain-containing protein [K07707]
- R6U77_01275: oligopeptide ABC transporter substrate-binding protein [K02035]
- R6U77_04270: ABC transporter substrate-binding protein [K02035]
- R6U77_04760: glutathione ABC transporter substrate-binding protein [K02035]
- R6U77_07075: glutathione ABC transporter substrate-binding protein [K02035]
- R6U77_08680: glutathione ABC transporter substrate-binding protein [K02035]
- R6U77_09135: ABC transporter substrate-binding protein [K02035]
- R6U77_13285: ABC transporter substrate-binding protein [K02035]
- R6U77_15630: ABC transporter substrate-binding protein [K02035]
- R6U77_16800: ABC transporter substrate-binding protein [K02035]
- R6U77_01285: ABC transporter permease [K02033]
- R6U77_04265: ABC transporter permease [K02033]
- R6U77_04750: ABC transporter permease [K02033]
- R6U77_08690: ABC transporter permease [K02033]
- R6U77_09140: ABC transporter permease [K02033]
- R6U77_13290: ABC transporter permease [K02033]
- R6U77_15625: ABC transporter permease [K02033]
- R6U77_16810: ABC transporter permease [K02033]
- R6U77_01280: ABC transporter permease [K02034]
- R6U77_04260: ABC transporter permease [K02034]
- R6U77_04755: ABC transporter permease [K02034]
- R6U77_08685: ABC transporter permease [K02034]
- R6U77_09145: ABC transporter permease [K02034]
- R6U77_13295: ABC transporter permease [K02034]
- R6U77_15620: ABC transporter permease [K02034]
- R6U77_16805: ABC transporter permease [K02034]
- R6U77_01295: ABC transporter ATP-binding protein [K02031]
- R6U77_04255: ABC transporter ATP-binding protein [K02031]
- R6U77_04745: ABC transporter ATP-binding protein [K02031]
- R6U77_08695: ABC transporter ATP-binding protein [K02031]
- R6U77_09125: ABC transporter ATP-binding protein [K02031]
- R6U77_13300: ABC transporter ATP-binding protein [K02031]
- R6U77_15615: ABC transporter ATP-binding protein [K02031, K15583]
- R6U77_16815: ABC transporter ATP-binding protein [K02031]
- R6U77_01290: ATP-binding cassette domain-containing protein [K02032]
- R6U77_04250: ATP-binding cassette domain-containing protein [K02032]
- R6U77_04740: dipeptide ABC transporter ATP-binding protein [K02032]
- R6U77_08700: dipeptide ABC transporter ATP-binding protein [K02032]
- R6U77_09130: dipeptide ABC transporter ATP-binding protein [K02032]
- R6U77_13305: dipeptide ABC transporter ATP-binding protein [K02032]
- R6U77_15610: dipeptide ABC transporter ATP-binding protein [K02032]
- yidC (R6U77_04925): membrane protein insertase YidC [K03217]
- yidC (R6U77_07605): membrane protein insertase YidC [K03217]
- comX (R6U77_12920): competence pheromone ComX [K02253]
- R6U77_04460: polyprenyl synthetase family protein [K02251]
- R6U77_12925: histidine kinase [K07680; EC 2.7.13.3]
- R6U77_12930: response regulator transcription factor [K07691]
- R6U77_01385: competence protein ComK [K02250]
- R6U77_01460: competence protein ComK [K02250]
- secDF (R6U77_13170): protein translocase subunit SecDF [K12257]
- secE (R6U77_05725): preprotein translocase subunit SecE [K03073]
- secG (R6U77_09950): preprotein translocase subunit SecG [K03075]
- secY (R6U77_05920): preprotein translocase subunit SecY [K03076]
- yajC (R6U77_13145): preprotein translocase subunit YajC [K03210]
- secA (R6U77_01435): preprotein translocase subunit SecA [K03070; EC 7.4.2.8]
- secA2 (R6U77_01685): accessory Sec system translocase SecA2 [K03070; EC 7.4.2.8]
- ftsY (R6U77_19130): signal recognition particle-docking protein FtsY [K03110]
- ffh (R6U77_19120): signal recognition particle protein [K03106; EC 3.6.5.4]
- R6U77_01660: response regulator transcription factor [K07692]
- R6U77_02270: response regulator [K02490]
- R6U77_13065: Spo0B domain-containing protein [K06375; EC 2.7.-.-]
- spo0A (R6U77_13715): sporulation transcription factor Spo0A [K07699]
- R6U77_02910: helix-turn-helix domain-containing protein [K20480]
- R6U77_03425: HAMP domain-containing sensor histidine kinase [K20487; EC 2.7.13.3]
- R6U77_03420: response regulator transcription factor [K20488]
- R6U77_03405: lantibiotic protection ABC transporter ATP-binding protein [K20490]
- R6U77_03410: lantibiotic immunity ABC transporter MutE/EpiE family permease subunit [K20491]
- R6U77_03415: lantibiotic immunity ABC transporter MutG family permease subunit [K20492]
